HSP90AB3P: predicted functional interactions
Reactome functional interaction network. Organism: Homo sapiens.

- HSP90AB3P has a predicted functional interaction (classifier score) with AHSA1 (0.91), CDC37 (0.99), CDC37L1 (0.89), CDK7 (0.89), HSP90AA1 (0.96), HSP90AB1 (0.93), HSPA4 (0.88), HSPA8 (0.93), HSPE1 (0.88), HSPH1 (0.88), PTGES3 (0.97), STIP1 (0.95), TTC4 (0.92).